S-adenosyl-L-methionine biosynthesis in Gillisia mitskevichiae

Class: Amino-acid biosynthesis. Proteins placed by automatic annotation (unreviewed entries).

Sub-pathway: S-adenosyl-L-methionine from L-methionine
Step 1 of 1: methionine adenosyltransferase (EC 2.5.1.6). Genes: metK (BC962_1094, A0A495PZY3)
  L-methionine + ATP + H2O = S-adenosyl-L-methionine + phosphate + diphosphate [RHEA:21080]
